Transport, Outer Membrane Porin in Sphingobacterium wenxiniae DSM 22789
Subsystem of EMBL GEMs Sphingobacterium wenxiniae DSM 22789, a genome-scale metabolic model of Sphingobacterium wenxiniae DSM 22789. It holds 84 reactions and 3 genes.
The model file names no subsystems; reactions are grouped by the subsystem or pathway that their identifiers have in BiGG, VMH, KEGG or MetaCyc, so a group may be only a fragment of its pathway.

- 5-Dehydro-D-gluconate [extracellular space] <-> 5-Dehydro-D-gluconate [periplasm]. 5-Dehydro-D-gluconate transport via diffusion (extracellular to periplasm), no gene assigned.
- Acetate [extracellular space] <-> Acetate [periplasm]. Acetate transport via diffusion (extracellular to periplasm), encoded by WP_093363812.1 or WP_093365239.1.
- D-Alanyl-D-alanine [extracellular space] <-> D-Alanyl-D-alanine [periplasm]. D-alanyl-D-alanine (DalaDala) transport via diffusion (extracellular to periplasm), no gene assigned.
- L-Arabinose [extracellular space] <-> L-Arabinose [periplasm]. L-arabinose transport via diffusion (extracellular to periplasm), no gene assigned.
- L-Asparagine [extracellular space] <-> L-Asparagine [periplasm]. L-asparagine transport via diffusion (extracellular to periplasm), no gene assigned.
- Arsenite [extracellular space] <-> Arsenite [periplasm]. Arsenite transport via diffusion (extracellular to periplasm), no gene assigned.
- L-Aspartate [extracellular space] <-> L-Aspartate [periplasm]. L-aspartate transport via diffusion (extracellular to periplasm), no gene assigned.
- Butyrate (n-C4:0) [extracellular space] <-> Butyrate (n-C4:0) [periplasm]. Butyrate transport via diffusion (extracellular to periplasm), encoded by WP_093363812.1 or WP_093365239.1.
- Calcium [extracellular space] <-> Calcium [periplasm]. Calcium (Ca+2) transport via diffusion (extracellular to periplasm) (EC 3.6.3.8), encoded by WP_093363812.1 or WP_093365239.1.
- Cadmium [extracellular space] <-> Cadmium [periplasm]. Cadmium (Cd+2) transport via diffusion (extracellular to periplasm), encoded by WP_093363812.1 or WP_093365239.1.
- Choline [extracellular space] <-> Choline [periplasm]. Choline transport via diffusion (extracellular to periplasm), no gene assigned.
- Cellobiose [extracellular space] <-> Cellobiose [periplasm]. Cellobiose transport transport via diffusion extracellular to periplasm, encoded by WP_093367618.1.
- Cellobiose [periplasm] -> Cellobiose [cytosol]. Cellobiose transport via permease, no gene assigned.
- Chloride [extracellular space] <-> Chloride [periplasm]. Chloride (Cl-1) transport via diffusion (extracellular to periplasm), encoded by WP_093363812.1 or WP_093365239.1.
- CO2 [extracellular space] <-> CO2 [periplasm]. CO2 transport via diffusion (extracellular to periplasm), encoded by WP_093363812.1 or WP_093365239.1.
- Co2+ [extracellular space] <-> Co2+ [periplasm]. Cobalt (Co+2) transport via diffusion (extracellular to periplasm), encoded by WP_093363812.1 or WP_093365239.1.
- Cu2+ [extracellular space] <-> Cu2+ [periplasm]. Copper (Cu+2) transport via diffusion (extracellular to periplasm), encoded by WP_093363812.1 or WP_093365239.1.
- Cu+ [extracellular space] <-> Cu+ [periplasm]. Copper (Cu+1) transport via diffusion (extracellular to periplasm), encoded by WP_093363812.1 or WP_093365239.1.
- DAMP [extracellular space] <-> DAMP [periplasm]. DAMP transport via diffusion (extracellular to periplasm), no gene assigned.
- D Arabinose [extracellular space] <-> D Arabinose [periplasm]. D-arabinose transport via diffusion (extracellular to periplasm), encoded by WP_093367618.1.
- DCMP [extracellular space] <-> DCMP [periplasm]. DCMP transport via diffusion (extracellular to periplasm), no gene assigned.
- DGMP [extracellular space] <-> DGMP [periplasm]. DGMP transport via diffusion (extracellular to periplasm), no gene assigned.
- DIMP [extracellular space] <-> DIMP [periplasm]. DIMP transport via diffusion (extracellular to periplasm), no gene assigned.
- DUMP [extracellular space] <-> DUMP [periplasm]. DUMP transport via diffusion (extracellular to periplasm), no gene assigned.
- Ethanol [extracellular space] <-> Ethanol [periplasm]. Ethanol transport via diffusion (extracellular to periplasm), encoded by WP_093363812.1 or WP_093365239.1.
- Fe2+ [extracellular space] <-> Fe2+ [periplasm]. Iron (II) transport via diffusion (extracellular to periplasm), encoded by WP_093363812.1 or WP_093365239.1.
- Fe3+ [extracellular space] <-> Fe3+ [periplasm]. Iron (III) transport via diffusion (extracellular to periplasm), encoded by WP_093363812.1 or WP_093365239.1.
- Formate [extracellular space] <-> Formate [periplasm]. Formate transport via diffusion (extracellular to periplasm), encoded by WP_093363812.1 or WP_093365239.1.
- D-Fructose [extracellular space] <-> D-Fructose [periplasm]. D-fructose transport via diffusion (extracellular to periplasm), no gene assigned.
- L-Fucose [extracellular space] <-> L-Fucose [periplasm]. L-fucose transport via diffusion (extracellular to periplasm), no gene assigned.
- Fumarate [extracellular space] <-> Fumarate [periplasm]. Fumarate transport via diffusion (extracellular to periplasm), no gene assigned.
- Beta D-Galactose [extracellular space] <-> Beta D-Galactose [periplasm]. Beta D-galactose transport via diffusion (extracellular to periplasm), no gene assigned.
- D-Galactose [extracellular space] <-> D-Galactose [periplasm]. D-galactose transport via diffusion (extracellular to periplasm), no gene assigned.
- D-Galacturonate [extracellular space] <-> D-Galacturonate [periplasm]. D-galacturonate transport via diffusion (extracellular to periplasm), encoded by WP_093363812.1 or WP_093365239.1.
- D-Glucuronate [extracellular space] <-> D-Glucuronate [periplasm]. D-glucuronat transport via diffusion (extracellular to periplasm), encoded by WP_093363812.1 or WP_093365239.1.
- L-Glutamine [extracellular space] <-> L-Glutamine [periplasm]. L-glutamine transport via diffusion (extracellular to periplasm), no gene assigned.
- Glycerol 3-phosphate [extracellular space] <-> Glycerol 3-phosphate [periplasm]. Glycerol-3-phosphate transport via diffusion (extracellular to periplasm), no gene assigned.
- Glycerol [extracellular space] <-> Glycerol [periplasm]. Glycerol transport via diffusion (extracellular to periplasm), encoded by WP_093363812.1 or WP_093365239.1.
- GMP [extracellular space] <-> GMP [periplasm]. GMP transport via diffusion (extracellular to periplasm), no gene assigned.
- Reduced glutathione [extracellular space] <-> Reduced glutathione [periplasm]. Glutathione transport via diffusion (extracellular to periplasm), no gene assigned.
- H2O [extracellular space] <-> H2O [periplasm]. H2O transport via diffusion (extracellular to periplasm), encoded by WP_093363812.1 or WP_093365239.1 (can also be spontaneous).
- H2 [extracellular space] <-> H2 [periplasm]. Hydrogen transport via diffusion (extracellular to periplasm), encoded by WP_093363812.1 or WP_093365239.1.
- H+ [extracellular space] <-> H+ [periplasm]. Proton transport via diffusion (extracellular to periplasm), encoded by WP_093363812.1 or WP_093365239.1.
- Hypoxanthine [extracellular space] <-> Hypoxanthine [periplasm]. Hypoxanthine transport via diffusion (extracellular to periplasm), encoded by WP_093363812.1 or WP_093365239.1.
- L-Idonate [extracellular space] <-> L-Idonate [periplasm]. L-idonate transport via diffusion (extracellular to periplasm), no gene assigned.
- L-Isoleucine [extracellular space] <-> L-Isoleucine [periplasm]. L-isoleucine transport via diffusion (extracellular to periplasm), encoded by WP_093363812.1 or WP_093365239.1.
- IMP [extracellular space] <-> IMP [periplasm]. IMP transport via diffusion (extracellular to periplasm), no gene assigned.
- Indole [extracellular space] <-> Indole [periplasm]. Indole transport via diffusion (extracellular to periplasm), no gene assigned.
- Myo-Inositol [extracellular space] <-> Myo-Inositol [periplasm]. Inositol transport via diffusion (extracellular to periplasm), no gene assigned.
- Potassium [extracellular space] <-> Potassium [periplasm]. Potassium transport via diffusion (extracellular to periplasm), encoded by WP_093363812.1 or WP_093365239.1.
- L-alanine-D-glutamate [extracellular space] <-> L-alanine-D-glutamate [periplasm]. L-alanyl-D-glutamate transport via diffusion (extracellular to periplasm), no gene assigned.
- L-alanine-L-glutamate [extracellular space] <-> L-alanine-L-glutamate [periplasm]. L-alanyl-L-glutamate transport via diffusion (extracellular to periplasm), no gene assigned.
- L-Leucine [extracellular space] <-> L-Leucine [periplasm]. L-leucine transport via diffusion (extracellular to periplasm), encoded by WP_093363812.1 or WP_093365239.1.
- L-Lysine [extracellular space] <-> L-Lysine [periplasm]. L-lysine transport via diffusion (extracellular to periplasm), encoded by WP_093363812.1 or WP_093365239.1.
- D-Malate [extracellular space] <-> D-Malate [periplasm]. D-Malate transport via diffusion (extracellular to periplasm), no gene assigned.
- Melibiose [extracellular space] <-> Melibiose [periplasm]. Melibiose transport via diffusion (extracellular to periplasm), no gene assigned.
- Methanol [extracellular space] <-> Methanol [periplasm]. Methanol transport via diffusion (extracellular to periplasm), encoded by WP_093363812.1 or WP_093365239.1.
- Magnesium [extracellular space] <-> Magnesium [periplasm]. Magnesium (Mg+2) transport via diffusion (extracellular to periplasm), encoded by WP_093363812.1 or WP_093365239.1.
- Mn2+ [extracellular space] <-> Mn2+ [periplasm]. Manganese (Mn+2) transport via diffusion (extracellular to periplasm), encoded by WP_093363812.1 or WP_093365239.1.
- Sodium [extracellular space] <-> Sodium [periplasm]. Sodium transport via diffusion (extracellular to periplasm), encoded by WP_093363812.1 or WP_093365239.1.
- Ammonium [extracellular space] <-> Ammonium [periplasm]. Ammonia transport via diffusion (extracellular to periplasm), encoded by WP_093363812.1 or WP_093365239.1 (can also be spontaneous).
- Nickel [extracellular space] <-> Nickel [periplasm]. Nickel transport via diffusion (extracellular to periplasm), encoded by WP_093363812.1 or WP_093365239.1.
- Nitrite [extracellular space] <-> Nitrite [periplasm]. Nitrite transport via diffusion (extracellular to periplasm), encoded by WP_093363812.1 or WP_093365239.1.
- Nitrate [extracellular space] <-> Nitrate [periplasm]. Nitrate transport via diffusion (extracellular to periplasm), encoded by WP_093363812.1 or WP_093365239.1.
- Oxaloacetate [extracellular space] <-> Oxaloacetate [periplasm]. Oxaloacetate transport via diffusion extracellular to periplasm (EC 5.3.2.2), no gene assigned.
- Orotate [extracellular space] <-> Orotate [periplasm]. Orotate transport via diffusion (extracellular to periplasm), no gene assigned.
- L-Phenylalanine [extracellular space] <-> L-Phenylalanine [periplasm]. L-phenylalanine transport via diffusion (extracellular to periplasm), no gene assigned.
- Phosphate [extracellular space] <-> Phosphate [periplasm]. Phosphate transport via diffusion (extracellular to periplasm), encoded by WP_093363812.1 or WP_093365239.1.
- Propionate (n-C3:0) [extracellular space] <-> Propionate (n-C3:0) [periplasm]. Propionate transport via diffusion, encoded by WP_093363812.1 or WP_093365239.1.
- L-Prolinylglycine [extracellular space] <-> L-Prolinylglycine [periplasm]. L-Prolinylglycine transport via diffusion (extracellular to periplasm), no gene assigned.
- Pyruvate [extracellular space] <-> Pyruvate [periplasm]. Pyruvate transport via diffusion (extracellular to periplasm), encoded by WP_093363812.1 or WP_093365239.1.
- Raffinose [extracellular space] <-> Raffinose [periplasm]. Raffinose transport transport via diffusion extracellular to periplasm, encoded by WP_093367618.1.
- Shikimate [extracellular space] <-> Shikimate [periplasm]. Shikimate transport via diffusion (extracellular to periplasm), no gene assigned.
- Sulfate [extracellular space] <-> Sulfate [periplasm]. Sulfate transport via diffusion (extracellular to periplasm), encoded by WP_093363812.1 or WP_093365239.1.
- Succinate [extracellular space] <-> Succinate [periplasm]. Succinate transport via diffusion (extracellular to periplasm), no gene assigned.
- Sulfoacetate [extracellular space] <-> Sulfoacetate [periplasm]. Sulfoaceate transport via diffusion (extracellular to periplasm), encoded by WP_093363812.1 or WP_093365239.1.
- Taurine [extracellular space] <-> Taurine [periplasm]. Taurine transport via diffusion (extracellular to periplasm), encoded by WP_093363812.1 or WP_093365239.1.
- L-Tryptophan [extracellular space] <-> L-Tryptophan [periplasm]. L-tryptophan transport via diffusion (extracellular to periplasm), no gene assigned.
- UDPgalactose [extracellular space] <-> UDPgalactose [periplasm]. UDPgalactose transport via diffusion (extracellular to periplasm), no gene assigned.
- UDPglucose [extracellular space] <-> UDPglucose [periplasm]. UDPglucose transport via diffusion (extracellular to periplasm), no gene assigned.
- L-Valine [extracellular space] <-> L-Valine [periplasm]. L-valine transport via diffusion (extracellular to periplasm), encoded by WP_093363812.1 or WP_093365239.1.
- D-Xylose [extracellular space] <-> D-Xylose [periplasm]. D-xylose transport via diffusion (extracellular to periplasm), no gene assigned.
- L-Xylulose [extracellular space] <-> L-Xylulose [periplasm]. L-xylulose transport via diffusion (extracellular to periplasm), no gene assigned.
- Zinc [extracellular space] <-> Zinc [periplasm]. Zinc (Zn+2) transport via diffusion (extracellular to periplasm), encoded by WP_093363812.1 or WP_093365239.1.

Genes: WP_093363812.1, WP_093365239.1, WP_093367618.1